# Furfurilactobacillus rossiae RS

Carbohydrate-active enzymes of this genome, by CAZy family (locus or protein name [GenBank protein]).
Taxonomy ID: 231049
Lineage: cellular organisms; Bacteria; Bacillati; Bacillota; Bacilli; Lactobacillales; Lactobacillaceae; Furfurilactobacillus
Glycoside Hydrolases (GH) in 23 proteins; GlycosylTransferases (GT) in 26 proteins; Carbohydrate Esterases (CE) in 1 proteins; Carbohydrate-Binding Modules (CBM) in 9 proteins

GH2 (1): LROSRS0_2061 [QLE62106.1]
GH3 (1): LROSRS0_1249 [QLE61295.1]
GH13 (2): LROSRS0_0143 [QLE60191.1]; LROSRS0_p10100 (fragment) [QLE62736.1]
GH20 (1): LROSRS0_0375 [QLE60423.1]
GH25 (1): LROSRS0_0882 [QLE60929.1]
GH30 (1): LROSRS0_1237 [QLE61283.1]
GH36 (2): LROSRS0_2131 [QLE62176.1]; LROSRS0_0040 [QLE60088.1]
GH42 (1): LROSRS0_0341 [QLE60389.1]
GH43 (1): LROSRS0_0348 [QLE60396.1]
GH43+CBM91 (2): LROSRS0_0594 [QLE60642.1]; LROSRS0_0607 [QLE60655.1]
GH51 (1): LROSRS0_0343 [QLE60391.1]
GH65 (4): LROSRS0_1162 [QLE61208.1]; LROSRS0_1954 [QLE61999.1]; LROSRS0_p10098 [QLE62734.1]; LROSRS0_1753 [QLE61798.1]
GH73 (2): LROSRS0_0861 [QLE60908.1]; LROSRS0_0913 [QLE60960.1]
GH73+CBM50+CBM50 (1): LROSRS0_2021 [QLE62066.1]
GH126 (1): LROSRS0_2453 [QLE62497.1]
GHnc (1): LROSRS0_1831 [QLE61876.1]
GT2 (11): LROSRS0_2474 [QLE62518.1]; LROSRS0_0971 [QLE61018.1]; LROSRS0_2450 [QLE62494.1]; LROSRS0_0923 [QLE60970.1]; LROSRS0_0909 [QLE60956.1]; LROSRS0_0374 [QLE60422.1]; LROSRS0_0220 [QLE60268.1]; LROSRS0_2190 [QLE62235.1]; LROSRS0_1094 [QLE61140.1]; LROSRS0_2270 [QLE62315.1]; LROSRS0_0908 [QLE60955.1]
GT4 (7): LROSRS0_0032 [QLE60080.1]; LROSRS0_0033 [QLE60081.1]; LROSRS0_0979 [QLE61026.1]; LROSRS0_0460 [QLE60508.1]; LROSRS0_0327 [QLE60375.1]; LROSRS0_0461 [QLE60509.1]; LROSRS0_0980 [QLE61027.1]
GT8 (2): LROSRS0_2593 [QLE62626.1]; LROSRS0_2594 [QLE62627.1]
GT28 (1): LROSRS0_1648 [QLE61694.1]
GT51 (2): LROSRS0_1213 [QLE61259.1]; LROSRS0_1051 [QLE61097.1]
GT111 (1): LROSRS0_0906 [QLE60953.1]
GT119 (2): LROSRS0_1421 [QLE61467.1]; LROSRS0_1772 [QLE61817.1]
CE9 (1): LROSRS0_0746 [QLE60793.1]
CBM34 (1): LROSRS0_p10101 [QLE62737.1]
CBM50 (4): LROSRS0_1923 [QLE61968.1]; LROSRS0_1310 [QLE61356.1]; LROSRS0_2067 [QLE62112.1]; LROSRS0_1438 [QLE61484.1]
CBM50+CBM50 (1): LROSRS0_0770 [QLE60817.1]